Coenzyme metabolism > thiamine pyrophosphate biosynthesis > hydroxymethylpyrimidine diphosphate biosynthesis > thiamine monophosphate phosphatase (Th2)
Glycine max, MapMan bin assignment (PLAZA 5.0)

Identifier: 7.2.1.3
Parent bin: Coenzyme metabolism > thiamine pyrophosphate biosynthesis > hydroxymethylpyrimidine diphosphate biosynthesis

Genes assigned to this bin (2):
- LOC100813450 (bifunctional TH2 protein, mitochondrial)
- LOC100788250 (bifunctional TH2 protein, mitochondrial)
